# Peroxisome - Kitasatospora cathayae
KEGG pathway kch04146
Organism: Kitasatospora cathayae (Prokaryotes > Bacteria > Actinomycetota > Kitasatospora)
Genes are placed on KEGG's reference pathway by orthology. The organism may not use every step.
Only part of this genome's gene assignments is listed here.
Class: Cellular Processes > Transport and catabolism

Peroxisomes are essential organelles that play a key role in redox signalling and lipid homeostasis. They contribute to many crucial metabolic processes such as fatty acid oxidation, biosynthesis of ether lipids and free radical detoxification. The biogenesis of peroxisomes starts with the early peroxins PEX3, PEX16 and PEX19 and proceeds via several steps. The import of membrane proteins into peroxisomes needs PEX19 for recognition, targeting and insertion via docking at PEX3. Matrix proteins in the cytosol are recognized by peroxisomal targeting signals (PTS) and transported to the docking complex at the peroxisomal membrane. Peroxisomes' deficiencies lead to severe and often fatal inherited peroxisomal disorders (PD). PDs are usually classified in two groups. The first group is disorders of peroxisome biogenesis which include Zellweger syndrome, and the second group is single peroxisomal enzyme deficiencies.

Genes:
  O1G21_06585: NADP-dependent isocitrate dehydrogenase [K00031; EC 1.1.1.42]
  O1G21_10195: acyl-CoA dehydrogenase family protein [K00232; EC 1.3.3.6]
  O1G21_08655: AMP-dependent synthetase/ligase [K01897; EC 6.2.1.3]
  O1G21_10260: AMP-binding protein [K01897; EC 6.2.1.3]
  O1G21_27205: class I adenylate-forming enzyme family protein [K01897; EC 6.2.1.3]
  O1G21_27660: long-chain fatty acid--CoA ligase [K01897; EC 6.2.1.3]
  nudC (O1G21_15650): NAD+ diphosphatase [K03426; EC 3.6.1.22]
  O1G21_00520: catalase [K03781; EC 1.11.1.6]
  O1G21_08495: catalase [K03781; EC 1.11.1.6]
